Complex: Predicted complex SEC14L2-SEC14L3-SEC14L4-SPANXN2
Organism: Homo sapiens
Complex Portal accession: CPX-17649

Components:
SEC14L2 (SEC14-like protein 2, UniProt O76054)
SPANXN2 (Sperm protein associated with the nucleus on the X chromosome N2, UniProt Q5MJ10)
SEC14L4 (SEC14-like protein 4, UniProt Q9UDX3)
SEC14L3 (SEC14-like protein 3, UniProt Q9UDX4)

hu.MAP: huMAP3_10325.1
Evidence: machine learning method evidence used in automatic assertion (ECO:0008004)